One subsystem of EMBL GEMs Paracoccus denitrificans PD1222, a genome-scale metabolic model of Paracoccus denitrificans PD1222: 108 reactions and 106 genes.
The model file names no subsystems; reactions are grouped by the subsystem or pathway that their identifiers have in BiGG, VMH, KEGG or MetaCyc, so a group may be only a fragment of its pathway.

1. 2-dehydro-D-gluconate reductase (NADH)
   H+ + NADH + 2-Dehydro-D-gluconate => D-Gluconate + NAD+  (cytosol)
   Genes: EO213_RS04645

2. 5-dehydro-D-gluconate reductase, EC 1.1.1.69
   5-Dehydro-D-gluconate + H+ + NADPH <=> D-Gluconate + NADP+  (cytosol)
   Genes: EO213_RS18160

3. Gluconokinase, EC 2.7.1.12
   ATP + D-Gluconate => 6-Phospho-D-gluconate + ADP + H+  (cytosol)
   Genes: WP_041530498.1

4. 2-dehydro-D-gluconate reductase (NADPH), EC 1.1.1.215
   H+ + NADPH + 2-Dehydro-D-gluconate => D-Gluconate + NADP+  (cytosol)
   Genes: EO213_RS04645

5. 2hh24dd hydratase
   H2O + 2-Hydroxyhepta-2-4-dienedioate => 2,4-Dihydroxyhept-2-enedioate  (cytosol)

6. 2,4-dihydroxyhept-2-ene-1,7-dioic acid aldolase, EC 4.1.2.52
   2,4-Dihydroxyhept-2-enedioate => Pyruvate + Succinic semialdehyde  (cytosol)
   Genes: EO213_RS16650

7. 2-dehydro-3-deoxy-6-phosphogalactonate aldolase, EC 4.1.2.55
   2-Dehydro-3-deoxy-D-galactonate 6-phosphate <=> Glyceraldehyde 3-phosphate + Pyruvate  (cytosol)
   Genes: EO213_RS07460 or EO213_RS23830

8. Methylisocitrate lyase, EC 4.1.3.30
   Methylisocitrate <=> Pyruvate + Succinate  (cytosol)
   Genes: EO213_RS07725 or prpB

9. 3-oxoacid CoA-transferase (Succinyl-CoA: 3-methylbutanoate)
   Succinyl-CoA + 3-Methylbutanoic acid <=> Succinate + Isovaleryl-CoA  (cytosol)

10. 4-methyl-2-oxopentaoate dehydrogenase (ferredoxin)
   4-Methyl-2-oxopentanoate + CoA + Ferredoxin (oxidized form 4:2) <=> CO2 + H+ + Isovaleryl-CoA + Ferredoxin (reduced form 4:2)  (cytosol)

11. Pyruvate synthase
   2-Oxobutanoate + CoA + Ferredoxin (oxidized form 4:2) <=> CO2 + H+ + Propanoyl-CoA + Ferredoxin (reduced form 4:2)  (cytosol)

12. 2-methylcitrate synthase, EC 2.3.3.5
   H2O + Oxaloacetate + Propanoyl-CoA => 2-Methylcitrate + CoA + H+  (cytosol)
   Genes: prpC

13. 2-methylcitrate dehydratase, EC 4.2.1.79
   2-Methylcitrate => Cis-2-Methylaconitate + H2O  (cytosol)
   Genes: EO213_RS01275

14. 2-methylisocitrate dehydratase, EC 4.2.1.99
   Cis-2-Methylaconitate + H2O <=> Methylisocitrate  (cytosol)
   Genes: acnA or EO213_RS25070

15. Propanoyl-CoA: succinate CoA-transferase, EC 2.8.3.1
   Propanoyl-CoA + Succinate => Propionate (n-C3:0) + Succinyl-CoA  (cytosol)
   Genes: EO213_RS21930

16. Acetate-CoA ligase (ADP-forming), EC 6.2.1.13
   ATP + CoA + Propionate (n-C3:0) => ADP + Phosphate + Propanoyl-CoA  (cytosol)
   Genes: WP_049792426.1 or WP_049792446.1

17. Phosphate acetyltransferase, EC 2.3.1.8
   Phosphate + Propanoyl-CoA => CoA + Propanoyl phosphate  (cytosol)
   Genes: pta or pta

18. Propionate kinase, EC 2.7.2.15
   ADP + Propanoyl phosphate <=> ATP + Propionate (n-C3:0)  (cytosol)
   Genes: EO213_RS21425

19. Methylmalonyl-CoA mutase
   Succinyl-CoA => (S)-Methylmalonyl-CoA  (cytosol)
   Genes: scpA

20. Methylmalonyl-CoA epimerase, EC 5.1.99.1
   (R)-Methylmalonyl-CoA <=> (S)-Methylmalonyl-CoA  (cytosol)
   Genes: mce or EO213_RS20910

21. Methylmalonyl-CoA mutase, EC 5.4.99.2
   Succinyl-CoA => (R)-Methylmalonyl-CoA  (cytosol)
   Genes: scpA

22. Arabinose-5-phosphate isomerase, EC 5.3.1.13
   D-Ribulose 5-phosphate <=> D-Arabinose 5-phosphate  (cytosol)
   Genes: EO213_RS06720

23. N-acetylmuramate 6-phosphate hydrolase, EC 4.2.1.126
   N-acetylmuramate 6-phosphate + H2O => N-Acetyl-D-glucosamine 6-phosphate + D-Lactate  (cytosol)
   Genes: EO213_RS06040

24. N-acetylglucosamine-6-phosphate deacetylase, EC 3.5.1.25
   N-Acetyl-D-glucosamine 6-phosphate + H2O => Acetate + D-Glucosamine 6-phosphate  (cytosol)
   Genes: nagA

25. N-acetylmannosamine 6-phosphate epimerase, EC 5.1.3.9
   N-Acetyl-D-mannosamine 6-phosphate <=> N-Acetyl-D-glucosamine 6-phosphate  (cytosol)

26. N-Acetylneuraminate lyase, EC 4.1.3.3
   N-Acetylneuraminate => N-Acetyl-D-mannosamine + Pyruvate  (cytosol)

27. N-acetyl-D-mannosamine kinase, EC 2.7.1.60
   N-Acetyl-D-mannosamine + ATP => N-Acetyl-D-mannosamine 6-phosphate + ADP + H+  (cytosol)

28. Alcohol dehydrogenase (methanol), EC 1.1.1.244
   Methanol + NAD+ <=> Formaldehyde + H+ + NADH  (cytosol)
   Genes: EO213_RS09100

29. Alcohol dehydrogenase (glycerol), EC 1.1.1.72
   D-Glyceraldehyde + H+ + NADH <=> Glycerol + NAD+  (cytosol)
   Genes: EO213_RS07960 or EO213_RS24980

30. Glycerol kinase, EC 2.7.1.30
   ATP + Glycerol => ADP + Glycerol 3-phosphate + H+  (cytosol)
   Genes: glpK or glpK

31. Glycerol-3-phosphate dehydrogenase (NADP), EC 1.1.1.94
   Glycerol 3-phosphate + NADP+ <=> Dihydroxyacetone phosphate + H+ + NADPH  (cytosol)
   Genes: EO213_RS03655

32. Glycerol-3-phosphatase, EC 3.1.3.21
   Glycerol 3-phosphate + H2O => Glycerol + Phosphate  (cytosol)
   Genes: WP_011751058.1

33. Alcohol dehydrogenase (butanol), EC 1.1.1, 1.1.1.-
   NAD+ + Butanol <=> Butanal + H+ + NADH  (cytosol)
   Genes: EO213_RS09100 or EO213_RS24980

34. Aldehyde dehydrogenase (butanal, NAD)
   Butanal + H2O + NAD+ => Butyrate (n-C4:0) + 2 H+ + NADH  (cytosol)
   Genes: EO213_RS23885

35. Aldehyde dehydrogenase (phenylacetaldehyde, NAD), EC 1.2.1.5
   H2O + NAD+ + Phenylacetaldehyde <=> 2 H+ + NADH + Phenylacetic acid  (cytosol)
   Genes: qhpH or paaN

36. Phenylacetate-CoA ligase, EC 6.2.1.30
   ATP + CoA + Phenylacetic acid => AMP + Phenylacetyl-CoA + Diphosphate  (cytosol)
   Genes: EO213_RS08150 or EO213_RS11305 or paaK

37. Ring 1,2-phenylacetyl-CoA epoxidase (NADPH)
   H+ + NADPH + O2 + Phenylacetyl-CoA => H2O + NADP+ + Ring 1,2-epoxyphenylacetyl-CoA  (cytosol)

38. Ring 1,2-epoxyphenylacetyl-CoA isomerase (oxepin-CoA forming)
   Ring 1,2-epoxyphenylacetyl-CoA <=> 2-oxepin-2(3H)-ylideneacetyl-CoA  (cytosol)
   Genes: paaG

39. Oxepin-CoA hydrolase/ 3-oxo-5,6-dehydrosuberyl-CoA semialdehyde dehydrogenase (NADP+)
   2-oxepin-2(3H)-ylideneacetyl-CoA + 2 H2O + NADP+ => 3-oxo-5,6-dehydrosuberyl-CoA + 2 H+ + NADPH  (cytosol)
   Genes: paaZ

40. 3-oxo-5,6-dehydrosuberyl-CoA thiolase, EC 2.3.1.223
   3-oxo-5,6-dehydrosuberyl-CoA + CoA => 2,3-dehydroadipyl-CoA + Acetyl-CoA  (cytosol)
   Genes: paaG and pcaF

41. 2,3-dehydroadipyl-CoA hydratase, EC 4.2.1.17
   2,3-dehydroadipyl-CoA + H2O <=> (3S)-3-Hydroxyadipyl-CoA  (cytosol)

42. 3-hydroxyadipyl-CoA dehydrogenase (NAD+), EC 1.1.1.35
   (3S)-3-Hydroxyadipyl-CoA + NAD+ <=> H+ + NADH + 3-Oxoadipyl-CoA  (cytosol)
   Genes: EO213_RS24590

43. Aldehyde dehydrogenase (propanal, NADP)
   H2O + NADP+ + Propanal => 2 H+ + NADPH + Propionate (n-C3:0)  (cytosol)
   Genes: adh

44. Allantoate amidohydrolase, EC 3.5.3.9
   Allantoate + 2 H+ + 2 H2O => CO2 + 2 Ammonium + (-)-Ureidoglycolate  (cytosol)
   Genes: EO213_RS17415 or EO213_RS17830

45. Altronate hydrolase, EC 4.2.1.7
   D-Altronate => 2-Dehydro-3-deoxy-D-gluconate + H2O  (cytosol)
   Genes: WP_011750891.1

46. 2-dehydro-3-deoxygluconokinase, EC 2.7.1.45
   2-Dehydro-3-deoxy-D-gluconate + ATP => 2-Dehydro-3-deoxy-D-gluconate 6-phosphate + ADP + H+  (cytosol)
   Genes: EO213_RS24455 or EO213_RS24580

47. L-fucose isomerase, EC 5.3.1.3
   D Arabinose <=> D-Ribulose  (cytosol)
   Genes: mutS

48. 3,5-cyclic-nucleotide phosphodiesterase
   H2O + Cyclic diguanosine monophosphate => H+ + 5-Phosphoguanylyl(3->5)guanosine  (cytosol)
   Genes: EO213_RS03785 or EO213_RS15845 or WP_011750330.1 or EO213_RS25915

49. Cytidine hydrolase, EC 3.2.2.8
   Cytidine + H2O => Cytosine + D-Ribose  (cytosol)
   Genes: EO213_RS20360

50. Ribokinase, EC 2.7.1.15
   ATP + D-Ribose => ADP + H+ + Alpha-D-Ribose 5-phosphate  (cytosol)
   Genes: EO213_RS09145 or EO213_RS05205

51. Phosphopentomutase, EC 5.4.2, 5.4.2.2, 5.4.2.7
   Alpha-D-Ribose 1-phosphate <=> Alpha-D-Ribose 5-phosphate  (cytosol)
   Genes: EO213_RS04775 or EO213_RS22490

52. Deoxyribokinase, EC 2.7.1.15
   ATP + Deoxyribose => 2-Deoxy-D-ribose 5-phosphate + ADP + H+  (cytosol)
   Genes: EO213_RS05205

53. Deoxyribose-phosphate aldolase, EC 4.1.2.4
   2-Deoxy-D-ribose 5-phosphate => Acetaldehyde + Glyceraldehyde 3-phosphate  (cytosol)
   Genes: deoC

54. Aldehyde dehydrogenase (acetaldehyde, NAD), EC 1.2.1.5
   Acetaldehyde + H2O + NAD+ => Acetate + 2 H+ + NADH  (cytosol)
   Genes: EO213_RS13215 or adh or EO213_RS24975 or EO213_RS25975 or EO213_RS23885

55. Aldehyde dehydrogenase (acetaldehyde, NADP), EC 1.2.1.5
   Acetaldehyde + H2O + NADP+ => Acetate + 2 H+ + NADPH  (cytosol)
   Genes: EO213_RS13215 or adh

56. Phosphopentomutase 2 (deoxyribose), EC 5.4.2.7
   2-Deoxy-D-ribose 1-phosphate <=> 2-Deoxy-D-ribose 5-phosphate  (cytosol)
   Genes: EO213_RS04775

57. D(-)-tartrate dehydratase, EC 4.2.1.81
   D-tartrate => H2O + Oxaloacetate  (cytosol)
   Genes: EO213_RS21305

58. Formyl-CoA Transferase, EC 2.8.3.16
   Formyl-CoA + Oxalate <=> Formate + Oxalyl-CoA  (cytosol)
   Genes: EO213_RS20950 or EO213_RS23585

59. Glycerol-2-phosphate phosphatase, EC 3.1.3.19
   Glycerol 2-phosphate + H2O => Glycerol + Phosphate  (cytosol)
   Genes: EO213_RS11480 or EO213_RS25475

60. Glycerol 2-phosphate phosphatase (periplasmic), EC 3.1.3.19
   Glycerol 2-phosphate + H2O => Glycerol + Phosphate  (periplasm)
   Genes: aphA

61. Galactarate dehydratase, EC 4.2.1.42
   D-Galactarate => 5-Dehydro-4-deoxy-D-glucarate + H2O  (cytosol)
   Genes: WP_011750891.1 or WP_041530731.1

62. 5-dehydro-4-deoxyglucarate aldolase, EC 4.1.2.20
   5-Dehydro-4-deoxy-D-glucarate => 2-Hydroxy-3-oxopropanoate + Pyruvate  (cytosol)
   Genes: WP_011749731.1

63. Hydroxypyruvate isomerase, EC 5.3.1.22
   Hydroxypyruvate <=> 2-Hydroxy-3-oxopropanoate  (cytosol)
   Genes: EO213_RS19845

64. Tartronate semialdehyde reductase, EC 1.1.1.60
   2-Hydroxy-3-oxopropanoate + H+ + NADH <=> (R)-Glycerate + NAD+  (cytosol)
   Genes: EO213_RS16360 or EO213_RS20370

65. Galactonate dehydratase, EC 4.2.1.6
   D-Galactonate => 2-Dehydro-3-deoxy-D-galactonate + H2O  (cytosol)
   Genes: EO213_RS09110 or EO213_RS07460

66. 2-dehydro-3-deoxygalactonokinase, EC 2.7.1.58
   2-Dehydro-3-deoxy-D-galactonate + ATP => 2-Dehydro-3-deoxy-D-galactonate 6-phosphate + ADP + H+  (cytosol)
   Genes: EO213_RS07455 or EO213_RS23825

67. Glucuronate isomerase (D-glucuronate), EC 5.3.1.12
   D-Glucuronate <=> D-Fructuronate  (cytosol)

68. Mannonate oxidoreductase, EC 1.1.1.57
   D-Mannonate + NAD+ <=> D-Fructuronate + H+ + NADH  (cytosol)
   Genes: EO213_RS24460

69. Glucuronate isomerase (D-galacturonate), EC 5.3.1.12
   D-Galacturonate <=> D-Tagaturonate  (cytosol)

70. Tagaturonate reductase, EC 1.1.1.58
   D-Altronate + NAD+ <=> H+ + NADH + D-Tagaturonate  (cytosol)

71. Hexokinase (D-fructose:ATP), EC 2.7.1.4
   ATP + D-Fructose => ADP + D-Fructose 6-phosphate + H+  (cytosol)
   Genes: EO213_RS10470 or EO213_RS02635 or EO213_RS15010

72. Mannose-6-phosphate isomerase, EC 5.3.1.8
   D-Mannose 6-phosphate <=> D-Fructose 6-phosphate  (cytosol)

73. Hydroxypyruvate reductase (NADH), EC 1.1.1.81
   H+ + Hydroxypyruvate + NADH => (R)-Glycerate + NAD+  (cytosol)
   Genes: serA or EO213_RS03305 or EO213_RS04645 or EO213_RS23990

74. Hydroxypyruvate reductase (NADPH), EC 1.1.1.81
   H+ + Hydroxypyruvate + NADPH => (R)-Glycerate + NADP+  (cytosol)
   Genes: EO213_RS04645 or EO213_RS23990

75. L-idonate 5-dehydrogenase, EC 1.1.1.366
   5-Dehydro-D-gluconate + H+ + NADH <=> L-Idonate + NAD+  (cytosol)
   Genes: EO213_RS24475

76. L-indonate 5-dehydrogenase (NADP), EC 1.1.1.264
   5-Dehydro-D-gluconate + H+ + NADPH => L-Idonate + NADP+  (cytosol)
   Genes: EO213_RS24475

77. Ketoinositol reductase
   Myo-Inositol + NADP+ <=> H+ + NADPH + 2-Inosose  (cytosol)
   Genes: EO213_RS15065

78. Lactaldehyde dehydrogenase, EC 1.2.1.22
   H2O + L-Lactaldehyde + NAD+ => 2 H+ + L-Lactate + NADH  (cytosol)
   Genes: EO213_RS07960 or sauS or adh or EO213_RS24975 or EO213_RS25975 or EO213_RS23885

79. Lacaldehyde reductase (S-propane-1,2-diol forming), EC 1.1.1.77
   H+ + L-Lactaldehyde + NADH <=> (S)-Propane-1,2-diol + NAD+  (cytosol)
   Genes: EO213_RS09100 or EO213_RS06765 or WP_081465069.1

80. Malate decarboxylating oxidoreductase (decarboxylating), EC 1.1.1.83
   D-Malate + NAD+ => CO2 + NADH + Pyruvate  (cytosol)
   Genes: EO213_RS24025

81. D-mannonate hydrolyase, EC 4.2.1.8
   D-Mannonate => 2-Dehydro-3-deoxy-D-gluconate + H2O  (cytosol)
   Genes: uxuA

82. 2-oxopent-4-enoate hydratase, EC 4.2.1.80
   H2O + 2-Oxopent-4-enoate => 4-Hydroxy-2-oxopentanoate  (cytosol)
   Genes: EO213_RS12085

83. Phosphoglycolate phosphatase, EC 3.1.3.18
   2-Phosphoglycolate + H2O => Glycolate + Phosphate  (cytosol)
   Genes: gph or EO213_RS24015

84. Glycolate oxidase
   Glycolate + Ubiquinone-8 => Glyoxylate + Ubiquinol-8  (cytosol)
   Genes: (EO213_RS22360 and WP_011750625.1) or (glcF and EO213_RS22360 and WP_011750625.1)

85. Glycolate oxidase
   Glycolate + Menaquinone 8 => Glyoxylate + Menaquinol 8  (cytosol)
   Genes: (EO213_RS22360 and WP_011750625.1) or (glcF and EO213_RS22360 and WP_011750625.1)

86. Glycolate oxidase
   2-Demethylmenaquinone 8 + Glycolate => 2-Demethylmenaquinol 8 + Glyoxylate  (cytosol)
   Genes: (EO213_RS22360 and WP_011750625.1) or (glcF and EO213_RS22360 and WP_011750625.1)

87. Phosphomannomutase, EC 5.4.2.8
   D-Mannose 1-phosphate <=> D-Mannose 6-phosphate  (cytosol)
   Genes: EO213_RS23310

88. Ribose 5-phosphate phosphatase
   H2O + Alpha-D-Ribose 5-phosphate => Phosphate + D-Ribose  (periplasm)
   Genes: aphA

89. Trehalose-phosphatase, EC 3.1.3.12
   H2O + Alpha,alpha'-Trehalose 6-phosphate => Phosphate + Trehalose  (cytosol)
   Genes: EO213_RS21425

90. Maltose trehalose isomerase, EC 5.4.99.16
   Trehalose <=> Maltose  (cytosol)

91. Amylomaltase (maltotriose), EC 2.4.1.25
   Maltose + Maltotriose => D-Glucose + Maltotetraose  (cytosol)
   Genes: EO213_RS22495

92. Amylomaltase (maltotetraose), EC 2.4.1.25
   Maltose + Maltotetraose => D-Glucose + Maltopentaose  (cytosol)
   Genes: EO213_RS22495

93. Amylomaltase (maltopentaose), EC 2.4.1.25
   Maltose + Maltopentaose => D-Glucose + Maltohexaose  (cytosol)
   Genes: EO213_RS22495

94. Amylomaltase (maltohexaose), EC 2.4.1.25
   Maltose + Maltohexaose => D-Glucose + Maltoheptaose  (cytosol)
   Genes: EO213_RS22495

95. Maltodextrin phosphorylase (maltoheptaose), EC 2.4.1.1
   Maltoheptaose + Phosphate <=> D-Glucose 1-phosphate + Maltohexaose  (cytosol)
   Genes: EO213_RS22520

96. Maltodextrin phosphorylase (maltopentaose), EC 2.4.1.1
   Maltopentaose + Phosphate <=> D-Glucose 1-phosphate + Maltotetraose  (cytosol)
   Genes: EO213_RS22520

97. Maltodextrin phosphorylase (maltohexaose), EC 2.4.1.1
   Maltohexaose + Phosphate <=> D-Glucose 1-phosphate + Maltopentaose  (cytosol)
   Genes: EO213_RS22520

98. Phosphoglucomutase, EC 5.4.2.5
   D-Glucose 1-phosphate <=> D-Glucose 6-phosphate  (cytosol)
   Genes: gpmI or EO213_RS21265

99. Maltodextrin glucosidase (maltotetraose)
   H2O + Maltotetraose => D-Glucose + Maltotriose  (cytosol)

100. Maltodextrin glucosidase (maltotriose), EC 3.2.1.20
   H2O + Maltotriose => D-Glucose + Maltose  (cytosol)

101. UDPglucose 4-epimerase, EC 5.1.3.2
   UDPglucose <=> UDPgalactose  (cytosol)
   Genes: pseB or galE or EO213_RS18015 or EO213_RS24290

102. Uridine hydrolase, EC 3.2.2.3
   H2O + Uridine => D-Ribose + Uracil  (cytosol)
   Genes: EO213_RS20360

103. Xylose isomerase, EC 5.3.1.5
   D-Xylose <=> D-Xylulose  (cytosol)

104. Xylulokinase, EC 2.7.1.17
   ATP + D-Xylulose => ADP + H+ + D-Xylulose 5-phosphate  (cytosol)
   Genes: xylB

105. Gamma-glutamyl-gamma aminobutyric acid dehydrogenase, EC 1.2.1.-
   Gamma-glutamyl-gamma-butyraldehyde + H2O + NADP+ <=> Gamma-glutamyl-gamma aminobutyric acid + 2 H+ + NADPH  (cytosol)
   Genes: EO213_RS25975

106. Gamma-glutamyl-gamma-aminobutyric acid hydrolase, EC 3.5.1.94
   Gamma-glutamyl-gamma aminobutyric acid + H2O => 4-Aminobutanoate + L-Glutamate  (cytosol)

107. Gamma glutamyl putrescine synthase, EC 6.3.1.11
   ATP + L-Glutamate + Putrescine => ADP + Gamma-glutamyl-putrescine + H+ + Phosphate  (cytosol)
   Genes: EO213_RS01030 or EO213_RS18805

108. Gamma glutamyl putrescine oxidase
   Gamma-glutamyl-putrescine + H2O + O2 => Gamma-glutamyl-gamma-butyraldehyde + Hydrogen peroxide + Ammonium  (cytosol)
   Genes: EO213_RS01025

Genes: EO213_RS04645, EO213_RS18160, EO213_RS06720, WP_049792426.1, WP_049792446.1, EO213_RS06040, nagA, EO213_RS09100, EO213_RS07960, EO213_RS24980, qhpH, paaN, EO213_RS13215, adh, EO213_RS24975, EO213_RS25975, EO213_RS23885, EO213_RS17415, EO213_RS17830, WP_011750891.1, EO213_RS22495, mutS, EO213_RS03785, EO213_RS15845, WP_011750330.1, EO213_RS25915, EO213_RS20360, EO213_RS07455, EO213_RS23825, EO213_RS24455, EO213_RS24580, EO213_RS07460, EO213_RS23830, EO213_RS16650, EO213_RS05205, deoC, EO213_RS21305, EO213_RS20950, EO213_RS23585, EO213_RS11480, EO213_RS25475, aphA, EO213_RS03655, WP_011751058.1, WP_041530731.1, EO213_RS09110, EO213_RS01025, EO213_RS01030, EO213_RS18805, WP_011749731.1, EO213_RS22360, WP_011750625.1, glcF, glpK, WP_041530498.1, EO213_RS24590, EO213_RS10470, EO213_RS02635, EO213_RS15010, EO213_RS19845, serA, EO213_RS03305, EO213_RS23990, EO213_RS24475, EO213_RS15065, sauS, EO213_RS06765, WP_081465069.1, EO213_RS24025, EO213_RS24460, EO213_RS01275, EO213_RS07725, prpB, prpC, acnA, EO213_RS25070, EO213_RS22520, mce, EO213_RS20910, scpA, uxuA, EO213_RS12085, paaZ, paaG, pcaF, EO213_RS08150, EO213_RS11305, paaK, gph, EO213_RS24015, gpmI, EO213_RS21265, EO213_RS23310, EO213_RS21425, EO213_RS21930, EO213_RS04775, EO213_RS22490, pta, EO213_RS09145, EO213_RS16360, EO213_RS20370, pseB, galE, EO213_RS18015, EO213_RS24290, xylB

Subsystem: Alternate Carbon Metabolism